Pathway: Peroxisome - Tarenaya hassleriana (spider flower)
KEGG pathway thj04146
Organism: Tarenaya hassleriana (spider flower) (Eukaryotes > Plants > Eudicots > Caper family)
The steps and any description are KEGG's general ones. This genome's genes are matched to them by orthology.
Class: Cellular Processes > Transport and catabolism

Peroxisomes are essential organelles that play a key role in redox signalling and lipid homeostasis. They contribute to many crucial metabolic processes such as fatty acid oxidation, biosynthesis of ether lipids and free radical detoxification. The biogenesis of peroxisomes starts with the early peroxins PEX3, PEX16 and PEX19 and proceeds via several steps. The import of membrane proteins into peroxisomes needs PEX19 for recognition, targeting and insertion via docking at PEX3. Matrix proteins in the cytosol are recognized by peroxisomal targeting signals (PTS) and transported to the docking complex at the peroxisomal membrane. Peroxisomes' deficiencies lead to severe and often fatal inherited peroxisomal disorders (PD). PDs are usually classified in two groups. The first group is disorders of peroxisome biogenesis which include Zellweger syndrome, and the second group is single peroxisomal enzyme deficiencies.

Interactions and regulation (reference wiring, genes placed by orthology)
* 104800454 [PEX1] is linked to 104825979 [PEX6] (relation type not given).
* 104804949 [PEX7]/104812639 [PEX7]/104820597 [PEX7] is linked to 104813473 [PEX5] (relation type not given).
* 104813473 [PEX5] is linked to 104821459 [PEX14]/104818232 [PEX14] (relation type not given).
* 104819024 [PEX13]/104822456 [PEX13] is linked to 104821459 [PEX14]/104818232 [PEX14] (relation type not given).

Genes
* 104817269: peroxisome biogenesis protein 16 isoform X1 [K13335]
* 104820369: peroxisome biogenesis protein 3-2 [K13336]
* 104821836: peroxisome biogenesis protein 3-2-like [K13336]
* 104802903: peroxisome biogenesis protein 19-2 isoform X1 [K13337]
* 104820827: peroxisome biogenesis protein 19-2-like isoform X1 [K13337]
* 104800454: LOW QUALITY PROTEIN: peroxisome biogenesis protein 1 [K13338; EC 3.6.4.-]
* 104825979: peroxisome biogenesis protein 6 [K13339; EC 3.6.4.-]
* 104804949: peroxisome biogenesis protein 7-like [K13341]
* 104812639: peroxisome biogenesis protein 7 [K13341]
* 104820597: LOW QUALITY PROTEIN: peroxisome biogenesis protein 7 [K13341]
* 104813473: peroxisome biogenesis protein 5 isoform X1 [K13342]
* 104821459: peroxisomal membrane protein PEX14-like isoform X1 [K13343]
* 104818232: peroxisomal membrane protein PEX14 [K13343]
* 104819024: peroxisomal membrane protein 13 isoform X1 [K13344]
* 104822456: peroxisomal membrane protein 13-like [K13344]
* 104820770: peroxisome biogenesis protein 12 [K13345]
* 104806019: peroxisome biogenesis factor 10 isoform X1 [K13346; EC 2.3.2.27]
* 104813553: peroxisome biogenesis protein 2 [K06664; EC 2.3.2.27, 2.3.2.36]
* 104813372: peroxisomal membrane protein PMP22 [K13347]
* 104822235: peroxisomal membrane protein PMP22 [K13347]
* 104801184: protein SYM1 [K13348]
* 104804593: PXMP2/4 family protein 2 isoform X1 [K13348]
* 104807224: PXMP2/4 family protein 3-like [K13348]
* 104803044: protein SYM1 isoform X1 [K13348]
* 104819536: protein SYM1-like [K13348]
* 104821638: protein Mpv17-like [K13348]
* 104815150: PXMP2/4 family protein 2-like [K13348]
* 104812587: protein SYM1 [K13348]
* 104818056: uncharacterized protein LOC104818056 [K13348]
* 104810074: peroxisomal nicotinamide adenine dinucleotide carrier [K13354]
* 104820853: 2-hydroxyacyl-CoA lyase isoform X1 [K12261; EC 4.1.2.63]
* 104823806: phytanoyl-CoA dioxygenase [K00477; EC 1.14.11.18]
* 104800850: acyl-coenzyme A oxidase 3, peroxisomal [K00232; EC 1.3.3.6]
* 104805957: acyl-coenzyme A oxidase 4, peroxisomal [K00232; EC 1.3.3.6]
* 104799116: acyl-coenzyme A oxidase 2, peroxisomal [K00232; EC 1.3.3.6]
* 104806669: putative peroxisomal acyl-coenzyme A oxidase 1.2 [K00232; EC 1.3.3.6]
* 104814467: peroxisomal acyl-coenzyme A oxidase 1-like [K00232; EC 1.3.3.6]
* 104812770: peroxisomal acyl-coenzyme A oxidase 1-like [K00232; EC 1.3.3.6]
* 104815504: peroxisomal acyl-coenzyme A oxidase 1 [K00232; EC 1.3.3.6]
* 104801047: 3-ketoacyl-CoA thiolase 2, peroxisomal [K07513; EC 2.3.1.16]
* 104826110: LOW QUALITY PROTEIN: 3-ketoacyl-CoA thiolase 2, peroxisomal-like [K07513; EC 2.3.1.16]
* 104818944: 3-ketoacyl-CoA thiolase 5, peroxisomal isoform X1 [K07513; EC 2.3.1.16]
* 104826329: peroxisomal 2,4-dienoyl-CoA reductase [K13237; EC 1.3.1.124]
* 104814199: delta(3,5)-Delta(2,4)-dienoyl-CoA isomerase, peroxisomal [K12663; EC 5.3.3.21]
* 104807697: ABC transporter D family member 1 [K25819; EC 7.6.2.4]
* 104824873: LOW QUALITY PROTEIN: ABC transporter D family member 1-like [K25819; EC 7.6.2.4]
* 104800195: long chain acyl-CoA synthetase 9, chloroplastic [K01897; EC 6.2.1.3]
* 104808839: long chain acyl-CoA synthetase 8 [K01897; EC 6.2.1.3]
* 104802761: long chain acyl-CoA synthetase 6, peroxisomal [K01897; EC 6.2.1.3]
* 104808688: probable acyl-activating enzyme 16, chloroplastic isoform X1 [K01897; EC 6.2.1.3]
* 104803450: long chain acyl-CoA synthetase 2 [K01897; EC 6.2.1.3]
* 104809331: LOW QUALITY PROTEIN: long chain acyl-CoA synthetase 3 [K01897; EC 6.2.1.3]
* 104800078: long chain acyl-CoA synthetase 4-like [K01897; EC 6.2.1.3]
* 104804788: probable acyl-activating enzyme 16, chloroplastic isoform X1 [K01897; EC 6.2.1.3]
* 104802143: long chain acyl-CoA synthetase 1 isoform X1 [K01897; EC 6.2.1.3]
* 104818701: long chain acyl-CoA synthetase 7, peroxisomal isoform X1 [K01897; EC 6.2.1.3]
* 104815039: long chain acyl-CoA synthetase 4 [K01897; EC 6.2.1.3]
* 104799651: nudix hydrolase 19, chloroplastic-like [K03426; EC 3.6.1.22]
* 104811038: nudix hydrolase 19, chloroplastic-like [K03426; EC 3.6.1.22]
* 104812977: malonyl-CoA decarboxylase, mitochondrial [K01578; EC 4.1.1.9]
* 104799278: fatty acyl-CoA reductase 2-like [K13356; EC 1.2.1.84]
* 104810912: fatty acyl-CoA reductase 1-like [K13356; EC 1.2.1.84]
* 104810913: fatty acyl-CoA reductase 3 [K13356; EC 1.2.1.84]
* 104799544: fatty acyl-CoA reductase 1-like isoform X1 [K13356; EC 1.2.1.84]
* 104799545: fatty acyl-CoA reductase 3-like [K13356; EC 1.2.1.84]
* 104817143: fatty acyl-CoA reductase 6, chloroplastic-like [K13356; EC 1.2.1.84]
* 104827571: fatty acyl-CoA reductase 6, chloroplastic-like [K13356; EC 1.2.1.84]
* 104827573: fatty acyl-CoA reductase 6, chloroplastic-like [K13356; EC 1.2.1.84]
* 104827574: fatty acyl-CoA reductase 6, chloroplastic-like [K13356; EC 1.2.1.84]
* 104826778: fatty acyl-CoA reductase 2-like [K13356; EC 1.2.1.84]
* 104802807: mevalonate kinase [K00869; EC 2.7.1.36]
* 104826484: serine--glyoxylate aminotransferase [K00830; EC 2.6.1.44, 2.6.1.45, 2.6.1.51]
* 104805654: cytosolic isocitrate dehydrogenase [NADP]-like [K00031; EC 1.1.1.42]
* 104822121: cytosolic isocitrate dehydrogenase [NADP] [K00031; EC 1.1.1.42]
* 104823828: cytosolic isocitrate dehydrogenase [NADP]-like [K00031; EC 1.1.1.42]
* 104822397: isocitrate dehydrogenase [NADP], chloroplastic/mitochondrial isoform X1 [K00031; EC 1.1.1.42]
* 104819936: probable sarcosine oxidase [K00306; EC 1.5.3.1, 1.5.3.7]
* 104800457: LOW QUALITY PROTEIN: hydroxymethylglutaryl-CoA lyase, mitochondrial [K01640; EC 4.1.3.4]
* 104816941: hydroxymethylglutaryl-CoA lyase, mitochondrial-like isoform X1 [K01640; EC 4.1.3.4]
* 104810375: peroxisomal (S)-2-hydroxy-acid oxidase GLO4-like isoform X1 [K11517; EC 1.1.3.15]
* 104812859: peroxisomal (S)-2-hydroxy-acid oxidase GLO5 [K11517; EC 1.1.3.15]
* 104813976: peroxisomal (S)-2-hydroxy-acid oxidase GLO1-like [K11517; EC 1.1.3.15]
* 104822663: peroxisomal (S)-2-hydroxy-acid oxidase GLO4 [K11517; EC 1.1.3.15]
* 104815588: peroxisomal (S)-2-hydroxy-acid oxidase GLO1 [K11517; EC 1.1.3.15]
* 104809803: catalase isozyme 3-like [K03781; EC 1.11.1.6]
* 104806920: catalase-2 isoform X2 [K03781; EC 1.11.1.6]
* 104801957: catalase-2-like [K03781; EC 1.11.1.6]
* 104811468: catalase-3-like [K03781; EC 1.11.1.6]
* 104811469: catalase-2-like [K03781; EC 1.11.1.6]
* 104805838: superoxide dismutase [Cu-Zn] 1 [K04565; EC 1.15.1.1]
* 104802873: superoxide dismutase [Cu-Zn] 3 isoform X1 [K04565; EC 1.15.1.1]
* 104826391: superoxide dismutase [Cu-Zn], chloroplastic [K04565; EC 1.15.1.1]
* 104815734: LOW QUALITY PROTEIN: superoxide dismutase [Cu-Zn], chloroplastic [K04565; EC 1.15.1.1]
* 104823740: superoxide dismutase [Cu-Zn] 1-like [K04565; EC 1.15.1.1]
* 104800693: superoxide dismutase [Fe] 3, chloroplastic [K04564; EC 1.15.1.1]
* 104803203: superoxide dismutase [Mn] 2, mitochondrial [K04564; EC 1.15.1.1]
* 104826834: superoxide dismutase [Mn] 1, mitochondrial [K04564; EC 1.15.1.1]
* 104811546: superoxide dismutase [Fe] 1, chloroplastic [K04564; EC 1.15.1.1]
* 104811548: superoxide dismutase [Fe] 2, chloroplastic isoform X1 [K04564; EC 1.15.1.1]
* 104823172: superoxide dismutase [Mn] 1, mitochondrial-like [K04564; EC 1.15.1.1]
* 104817905: xanthine dehydrogenase 1 [K00106; EC 1.17.1.4, 1.17.3.2]
* 104813498: short-chain dehydrogenase/reductase SDRA [K11147; EC 1.1.-.-]
